MapMan bin: Coenzyme metabolism > prenylquinone biosynthesis > plastoquinone biosynthesis > MSBQ-methyltransferase (APG1)
Species: Zea mays
Database: MapMan bin assignment (PLAZA 5.0)
Identifier: 7.8.4.2
Parent bin: Coenzyme metabolism > prenylquinone biosynthesis > plastoquinone biosynthesis

Genes assigned to this bin (1):
- LOC100284931 (uncharacterized LOC100284931)
